Pathway: Glycine, serine and threonine metabolism - Treponema rectale
KEGG pathway trc00260
Organism: Treponema rectale (Prokaryotes > Bacteria > Spirochaetota > Treponema)
Derived from the reference map by orthology, which does not show that the pathway is active here.
Class: Metabolism > Amino acid metabolism

Threonine biosynthesis, aspartate => homoserine => threonine (module M00018, complete in this genome)
Step 1: L-Aspartate => 4-Phospho-L-aspartate. ATP + L-Aspartate <=> ADP + 4-Phospho-L-aspartate (R00480, EC 2.7.2.4). Catalysed by aspartate kinase: DYE49_01785, DYE49_08130; bifunctional aspartokinase / homoserine dehydrogenase 1: DYE49_08015.
Step 2: 4-Phospho-L-aspartate => L-Aspartate 4-semialdehyde. L-Aspartate 4-semialdehyde + Orthophosphate + NADP+ <=> 4-Phospho-L-aspartate + NADPH + H+ (R02291, EC 1.2.1.11). Catalysed by aspartate-semialdehyde dehydrogenase: DYE49_00695.
Step 3: L-Aspartate 4-semialdehyde <=> L-Homoserine. L-Homoserine + NAD+ <=> L-Aspartate 4-semialdehyde + NADH + H+ (R01773, EC 1.1.1.3). Catalysed by bifunctional aspartokinase / homoserine dehydrogenase 1: DYE49_08015. Alternatively: L-Homoserine + NADP+ <=> L-Aspartate 4-semialdehyde + NADPH + H+ (R01775, EC 1.1.1.3). Catalysed by bifunctional aspartokinase / homoserine dehydrogenase 1: DYE49_08015.
Step 4: L-Homoserine => O-Phospho-L-homoserine. ATP + L-Homoserine <=> ADP + O-Phospho-L-homoserine (R01771, EC 2.7.1.39). Catalysed by phosphoserine / homoserine phosphotransferase: DYE49_08895.
Step 5: O-Phospho-L-homoserine => L-Threonine. O-Phospho-L-homoserine + H2O <=> L-Threonine + Orthophosphate (R01466, EC 4.2.3.1). Catalysed by threonine synthase: DYE49_06105, DYE49_10215.

Serine biosynthesis, glycerate-3P => serine (module M00020, complete in this genome)
Step 1: 3-Phospho-D-glycerate <=> 3-Phosphonooxypyruvate. 3-Phospho-D-glycerate + NAD+ <=> 3-Phosphonooxypyruvate + NADH + H+ (R01513, EC 1.1.1.95). Catalysed by D-3-phosphoglycerate dehydrogenase / 2-oxoglutarate reductase: DYE49_10460.
Step 2: 3-Phosphonooxypyruvate <=> O-Phospho-L-serine. O-Phospho-L-serine + 2-Oxoglutarate <=> 3-Phosphonooxypyruvate + L-Glutamate (R04173, EC 2.6.1.52). Catalysed by phosphoserine aminotransferase: DYE49_10455.
Step 3: O-Phospho-L-serine => L-Serine. O-Phospho-L-serine + H2O <=> L-Serine + Orthophosphate (R00582, EC 3.1.3.3). Catalysed by phosphoserine / homoserine phosphotransferase: DYE49_08895.

Further reactions
- Glycine <=> L-Serine. 5,10-Methylenetetrahydrofolate + Glycine + H2O <=> Tetrahydrofolate + L-Serine (R00945, EC 2.1.2.1). Catalysed by glycine hydroxymethyltransferase: DYE49_07345.
- L-Serine => Pyruvate. L-Serine <=> Pyruvate + Ammonia (R00220, EC 4.3.1.17). Catalysed by L-serine dehydratase: DYE49_03045.
- L-Threonine <=> Glycine. L-Threonine <=> Glycine + Acetaldehyde (R00751, EC 4.1.2.48). Catalysed by threonine aldolase: DYE49_08475.
- Glycine <=> L-Allothreonine. L-Allothreonine <=> Glycine + Acetaldehyde (R06171, EC 4.1.2.48). Catalysed by threonine aldolase: DYE49_08475.
- D-Glycerate <=> Hydroxypyruvate. D-Glycerate + NAD+ <=> Hydroxypyruvate + NADH + H+ (R01388, EC 1.1.1.29). Catalysed by glycerate dehydrogenase: DYE49_05420.
- 2-Phospho-D-glycerate <=> 3-Phospho-D-glycerate (R01518, EC 5.4.2.11). Catalysed by 2,3-bisphosphoglycerate-dependent phosphoglycerate mutase: DYE49_03125.

Modules complete in this genome
- Serine biosynthesis, glycerate-3P => serine (M00020)
- Threonine biosynthesis, aspartate => homoserine => threonine (M00018)
